PpGpp biosynthesis in Klebsiella indica

Class: Purine metabolism. Proteins placed by automatic annotation (unreviewed entries).

Sub-pathway: ppGpp from GDP
Step 1 of 1: guanosine-3',5'-bis(diphosphate) 3'-diphosphatase (EC 3.1.7.2). Genes: spoT (FE839_11740, A0A5R9LHY2)
  guanosine 3',5'-bis(diphosphate) + H2O = GDP + diphosphate + H(+) [RHEA:14253]

Sub-pathway: ppGpp from GTP
Step 2 of 2: guanosine-5'-triphosphate,3'-diphosphate diphosphatase (EC 3.6.1.40). Genes: gppA (FE839_17525, A0A5R9LDT4)
  guanosine 3'-diphosphate 5'-triphosphate + H2O = guanosine 3',5'-bis(diphosphate) + phosphate + H(+) [RHEA:13073]
